A KEGG organism pathway
Organism: Mycobacterium sp. MCS (Prokaryotes > Bacteria > Actinomycetota > Mycobacterium)
The steps and any description are KEGG's general ones. This genome's genes are matched to them by orthology.

## Reaction sequence 1
1) Propanoyl-CoA => (S)-Methylmalonyl-CoA. ATP + Propanoyl-CoA + HCO3- <=> ADP + Orthophosphate + (S)-Methylmalonyl-CoA (R01859, EC 6.4.1.3). Catalysed by acetyl-CoA/propionyl-CoA/long-chain acyl-CoA carboxylase, biotin carboxylase, biotin carboxyl carrier protein: Mmcs_1289; acetyl-CoA/propionyl-CoA carboxylase carboxyl transferase subunit: Mmcs_3368; propionyl-CoA/long-chain acyl-CoA carboxylase carboxyl transferase subunit: Mmcs_1294; acyl-CoA carboxylase epsilon subunit: Mmcs_1293.
2) (S)-Methylmalonyl-CoA <=> (R)-Methylmalonyl-CoA. (R)-Methylmalonyl-CoA <=> (S)-Methylmalonyl-CoA (R02765, EC 5.1.99.1). Catalysed by methylmalonyl-CoA/ethylmalonyl-CoA epimerase: Mmcs_3865.
3) (R)-Methylmalonyl-CoA <=> Succinyl-CoA (R00833, EC 5.4.99.2). Catalysed by methylmalonyl-CoA mutase: Mmcs_3122, Mmcs_3123; methylmalonyl-CoA mutase, N-terminal domain: Mmcs_3826; methylmalonyl-CoA mutase, C-terminal domain: Mmcs_3825.

## Reaction sequence 2 (genes listed for only part of it)
1) L-Leucine <=> 4-Methyl-2-oxopentanoate. L-Leucine + 2-Oxoglutarate <=> 4-Methyl-2-oxopentanoate + L-Glutamate (R01090, EC 2.6.1.42). Catalysed by branched-chain amino acid aminotransferase: Mmcs_3308.
2) 4-Methyl-2-oxopentanoate + Enzyme N6-(lipoyl)lysine => [Dihydrolipoyllysine-residue (2-methylpropanoyl)transferase] S-(3-methylbutanoyl)dihydrolipoyllysine. 4-Methyl-2-oxopentanoate + Thiamin diphosphate <=> 3-Methyl-1-hydroxybutyl-ThPP + CO2 (R07601, EC 1.2.4.4). Catalysed by 2-oxoisovalerate dehydrogenase E1 component subunit alpha: Mmcs_3626; 2-oxoisovalerate dehydrogenase E1 component subunit beta: Mmcs_3625; 2-oxoisovalerate dehydrogenase E1 component: Mmcs_1976. Then: 3-Methyl-1-hydroxybutyl-ThPP + Enzyme N6-(lipoyl)lysine <=> [Dihydrolipoyllysine-residue (2-methylpropanoyl)transferase] S-(3-methylbutanoyl)dihydrolipoyllysine + Thiamin diphosphate (R07602, EC 1.2.4.4). Catalysed by 2-oxoisovalerate dehydrogenase E1 component subunit alpha: Mmcs_3626; 2-oxoisovalerate dehydrogenase E1 component subunit beta: Mmcs_3625; 2-oxoisovalerate dehydrogenase E1 component: Mmcs_1976.
3) [Dihydrolipoyllysine-residue (2-methylpropanoyl)transferase] S-(3-methylbutanoyl)dihydrolipoyllysine => 3-Methylbutanoyl-CoA + Enzyme N6-(dihydrolipoyl)lysine. 3-Methylbutanoyl-CoA + Enzyme N6-(dihydrolipoyl)lysine <=> CoA + [Dihydrolipoyllysine-residue (2-methylpropanoyl)transferase] S-(3-methylbutanoyl)dihydrolipoyllysine (R04097, EC 2.3.1.168). Catalysed by 2-oxoisovalerate dehydrogenase E2 component (dihydrolipoyl transacylase): Mmcs_3624.
4) Enzyme N6-(dihydrolipoyl)lysine => Enzyme N6-(lipoyl)lysine. Enzyme N6-(dihydrolipoyl)lysine + NAD+ <=> Enzyme N6-(lipoyl)lysine + NADH + H+ (R07618, EC 1.8.1.4). Catalysed by dihydrolipoyl dehydrogenase: Mmcs_0631.
5) From the product of step 3: 3-Methylbutanoyl-CoA => 3-Methylcrotonyl-CoA. 3-Methylbutanoyl-CoA + FAD <=> 3-Methylcrotonyl-CoA + FADH2 (R04095, EC 1.3.8.7). Catalysed by acyl-CoA dehydrogenase: Mmcs_1603, Mmcs_0098, Mmcs_0212, Mmcs_3735, Mmcs_3740, Mmcs_4305, Mmcs_1900, Mmcs_3181, Mmcs_3744, Mmcs_2520, Mmcs_1586, Mmcs_1503, Mmcs_5107.
6) 3-Methylcrotonyl-CoA => 3-Methylglutaconyl-CoA. ATP + 3-Methylcrotonyl-CoA + HCO3- <=> ADP + Orthophosphate + 3-Methylglutaconyl-CoA (R04138, EC 6.4.1.4). Catalysed by 3-methylcrotonyl-CoA carboxylase alpha subunit: Mmcs_3630; 3-methylcrotonyl-CoA carboxylase beta subunit: Mmcs_3631.
7) 3-Methylglutaconyl-CoA <=> (S)-3-Hydroxy-3-methylglutaryl-CoA. Reaction R02085. No gene is listed for this step.
8) (S)-3-Hydroxy-3-methylglutaryl-CoA => Acetoacetate. (S)-3-Hydroxy-3-methylglutaryl-CoA <=> Acetyl-CoA + Acetoacetate (R01360, EC 4.1.3.4). Catalysed by hydroxymethylglutaryl-CoA lyase: Mmcs_1588.

## Further reactions
* 3-Methyl-2-oxobutanoic acid + Thiamin diphosphate => 2-Methyl-1-hydroxypropyl-ThPP. 3-Methyl-2-oxobutanoic acid + Thiamin diphosphate <=> 2-Methyl-1-hydroxypropyl-ThPP + CO2 (R07599, EC 1.2.4.4). Catalysed by 2-oxoisovalerate dehydrogenase E1 component subunit alpha: Mmcs_3626; 2-oxoisovalerate dehydrogenase E1 component subunit beta: Mmcs_3625; 2-oxoisovalerate dehydrogenase E1 component: Mmcs_1976.
* 2-Methyl-1-hydroxypropyl-ThPP + Enzyme N6-(lipoyl)lysine <=> [Dihydrolipoyllysine-residue (2-methylpropanoyl)transferase] S-(2-methylpropanoyl)dihydrolipoyllysine + Thiamin diphosphate (R07600, EC 1.2.4.4). Catalysed by 2-oxoisovalerate dehydrogenase E1 component subunit alpha: Mmcs_3626; 2-oxoisovalerate dehydrogenase E1 component subunit beta: Mmcs_3625; 2-oxoisovalerate dehydrogenase E1 component: Mmcs_1976.
* (S)-3-Methyl-2-oxopentanoic acid + Thiamin diphosphate => 2-Methyl-1-hydroxybutyl-ThPP. (S)-3-Methyl-2-oxopentanoic acid + Thiamin diphosphate <=> 2-Methyl-1-hydroxybutyl-ThPP + CO2 (R07603, EC 1.2.4.4). Catalysed by 2-oxoisovalerate dehydrogenase E1 component subunit alpha: Mmcs_3626; 2-oxoisovalerate dehydrogenase E1 component subunit beta: Mmcs_3625; 2-oxoisovalerate dehydrogenase E1 component: Mmcs_1976.
* Enzyme N6-(lipoyl)lysine + 2-Methyl-1-hydroxybutyl-ThPP => [Dihydrolipoyllysine-residue (2-methylpropanoyl)transferase] S-(2-methylbutanoyl)dihydrolipoyllysine + Thiamin diphosphate. 2-Methyl-1-hydroxybutyl-ThPP + Enzyme N6-(lipoyl)lysine <=> [Dihydrolipoyllysine-residue (2-methylpropanoyl)transferase] S-(2-methylbutanoyl)dihydrolipoyllysine + Thiamin diphosphate (R07604, EC 1.2.4.4). Catalysed by 2-oxoisovalerate dehydrogenase E1 component subunit alpha: Mmcs_3626; 2-oxoisovalerate dehydrogenase E1 component subunit beta: Mmcs_3625; 2-oxoisovalerate dehydrogenase E1 component: Mmcs_1976.
* [Dihydrolipoyllysine-residue (2-methylpropanoyl)transferase] S-(2-methylbutanoyl)dihydrolipoyllysine => (S)-2-Methylbutanoyl-CoA + Enzyme N6-(dihydrolipoyl)lysine. (S)-2-Methylbutanoyl-CoA + Enzyme N6-(dihydrolipoyl)lysine <=> CoA + [Dihydrolipoyllysine-residue (2-methylpropanoyl)transferase] S-(2-methylbutanoyl)dihydrolipoyllysine (R03174, EC 2.3.1.168). Catalysed by 2-oxoisovalerate dehydrogenase E2 component (dihydrolipoyl transacylase): Mmcs_3624.
* (S)-2-Methylbutanoyl-CoA => 2-Methylbut-2-enoyl-CoA. (S)-2-Methylbutanoyl-CoA + Acceptor <=> 2-Methylbut-2-enoyl-CoA + Reduced acceptor (R03172, EC 1.3.8.5, 1.3.8.7). Catalysed by acyl-CoA dehydrogenase: Mmcs_1603, Mmcs_0098, Mmcs_0212, Mmcs_3735, Mmcs_3740, Mmcs_4305, Mmcs_1900, Mmcs_3181, Mmcs_3744, Mmcs_2520, Mmcs_1586, Mmcs_1503, Mmcs_5107; short-chain 2-methylacyl-CoA dehydrogenase: Mmcs_3629.
* 2-Methylbut-2-enoyl-CoA => (2S,3S)-3-Hydroxy-2-methylbutanoyl-CoA. (2S,3S)-3-Hydroxy-2-methylbutanoyl-CoA <=> 2-Methylbut-2-enoyl-CoA + H2O (R04204, EC 4.2.1.17). Catalysed by enoyl-CoA hydratase: Mmcs_4156, Mmcs_3623, Mmcs_2445, Mmcs_1858; 3-hydroxyacyl-CoA dehydrogenase / enoyl-CoA hydratase / 3-hydroxybutyryl-CoA epimerase: Mmcs_4492, Mmcs_1516.
* (2S,3S)-3-Hydroxy-2-methylbutanoyl-CoA <=> 2-Methylacetoacetyl-CoA. (2S,3S)-3-Hydroxy-2-methylbutanoyl-CoA + NAD+ <=> 2-Methylacetoacetyl-CoA + NADH + H+ (R04203, EC 1.1.1.35). Catalysed by 3-hydroxyacyl-CoA dehydrogenase / enoyl-CoA hydratase / 3-hydroxybutyryl-CoA epimerase: Mmcs_4492, Mmcs_1516.
* 2-Methylacetoacetyl-CoA => Propanoyl-CoA + Acetyl-CoA. Propanoyl-CoA + Acetyl-CoA <=> CoA + 2-Methylacetoacetyl-CoA (R00927, EC 2.3.1.16). Catalysed by acetyl-CoA acyltransferase: Mmcs_2317, Mmcs_3741, Mmcs_4080, Mmcs_4174, Mmcs_1769, Mmcs_3796, Mmcs_4678, Mmcs_4690.
* Acetyl-CoA <=> Acetoacetyl-CoA. 2 Acetyl-CoA <=> CoA + Acetoacetyl-CoA (R00238, EC 2.3.1.16, 2.3.1.9). Catalysed by acetyl-CoA C-acetyltransferase: Mmcs_1769, Mmcs_3796, Mmcs_2792, Mmcs_4678, Mmcs_4690, Mmcs_3224, Mmcs_3864, Mmcs_4152, Mmcs_4325, Mmcs_4493, Mmcs_1517, Mmcs_1758, Mmcs_3099, Mmcs_4636, Mmcs_0241, Mmcs_1779; acetyl-CoA acyltransferase: Mmcs_2317, Mmcs_3741, Mmcs_4080, Mmcs_4174, Mmcs_1769, Mmcs_3796, Mmcs_4678, Mmcs_4690.
* [Dihydrolipoyllysine-residue (2-methylpropanoyl)transferase] S-(2-methylpropanoyl)dihydrolipoyllysine => 2-Methylpropanoyl-CoA + Enzyme N6-(dihydrolipoyl)lysine. 2-Methylpropanoyl-CoA + Enzyme N6-(dihydrolipoyl)lysine <=> CoA + [Dihydrolipoyllysine-residue (2-methylpropanoyl)transferase] S-(2-methylpropanoyl)dihydrolipoyllysine (R02662, EC 2.3.1.168). Catalysed by 2-oxoisovalerate dehydrogenase E2 component (dihydrolipoyl transacylase): Mmcs_3624.
* 2-Methylpropanoyl-CoA => 2-Methylprop-2-enoyl-CoA. 2-Methylpropanoyl-CoA + Acceptor <=> 2-Methylprop-2-enoyl-CoA + Reduced acceptor (R02661, EC 1.3.8.5, 1.3.8.7). Catalysed by acyl-CoA dehydrogenase: Mmcs_1603, Mmcs_0098, Mmcs_0212, Mmcs_3735, Mmcs_3740, Mmcs_4305, Mmcs_1900, Mmcs_3181, Mmcs_3744, Mmcs_2520, Mmcs_1586, Mmcs_1503, Mmcs_5107; short-chain 2-methylacyl-CoA dehydrogenase: Mmcs_3629.
* 2-Methylprop-2-enoyl-CoA => (S)-3-Hydroxyisobutyryl-CoA. 2-Methylprop-2-enoyl-CoA + H2O <=> (S)-3-Hydroxyisobutyryl-CoA (R04224, EC 4.2.1.17). Catalysed by enoyl-CoA hydratase: Mmcs_4156, Mmcs_3623, Mmcs_2445, Mmcs_1858; 3-hydroxyacyl-CoA dehydrogenase / enoyl-CoA hydratase / 3-hydroxybutyryl-CoA epimerase: Mmcs_4492, Mmcs_1516.
* (S)-3-Hydroxyisobutyrate <=> (S)-Methylmalonate semialdehyde. (S)-3-Hydroxyisobutyrate + NAD+ <=> (S)-Methylmalonate semialdehyde + NADH + H+ (R05066, EC 1.1.1.31). Catalysed by 3-hydroxyisobutyrate dehydrogenase: Mmcs_1062, Mmcs_3695.
* (S)-Methylmalonate semialdehyde => Methylmalonate. (S)-Methylmalonate semialdehyde + NAD+ + H2O <=> Methylmalonate + NADH + H+ (R03869, EC 1.2.1.3). Catalysed by aldehyde dehydrogenase (NAD+): Mmcs_4578, Mmcs_0090, Mmcs_4395, Mmcs_0217, Mmcs_0307, Mmcs_1781, Mmcs_2542, Mmcs_2008, Mmcs_3676.
* 3-Methylcrotonyl-CoA <=> 3-Hydroxyisovaleryl-CoA. 3-Hydroxyisovaleryl-CoA <=> 3-Methylcrotonyl-CoA + H2O (R04137, EC 4.2.1.17). Catalysed by enoyl-CoA hydratase: Mmcs_4156, Mmcs_3623, Mmcs_2445, Mmcs_1858; 3-hydroxyacyl-CoA dehydrogenase / enoyl-CoA hydratase / 3-hydroxybutyryl-CoA epimerase: Mmcs_4492, Mmcs_1516.
* Acetoacetate <=> Acetoacetyl-CoA. Succinyl-CoA + Acetoacetate <=> Succinate + Acetoacetyl-CoA (R00410, EC 2.8.3.5). Catalysed by 3-oxoacid CoA-transferase subunit A: Mmcs_1368; 3-oxoacid CoA-transferase subunit B: Mmcs_1369.
* Acetoacetate => Acetoacetyl-CoA. ATP + Acetoacetate + CoA <=> AMP + Diphosphate + Acetoacetyl-CoA (R01357, EC 6.2.1.16). Catalysed by acetoacetyl-CoA synthetase: Mmcs_4700.
* L-Valine <=> 3-Methyl-2-oxobutanoic acid. L-Valine + 2-Oxoglutarate <=> 3-Methyl-2-oxobutanoic acid + L-Glutamate (R01214, EC 2.6.1.42). Catalysed by branched-chain amino acid aminotransferase: Mmcs_3308.
* 2-Methyl-3-oxopropanoate => Propanoyl-CoA. 2-Methyl-3-oxopropanoate + CoA + NAD+ <=> Propanoyl-CoA + CO2 + NADH + H+ (R00922, EC 1.2.1.27). Catalysed by malonate-semialdehyde dehydrogenase (acetylating) / methylmalonate-semialdehyde dehydrogenase: Mmcs_0348, Mmcs_1064.
* L-Isoleucine <=> (S)-3-Methyl-2-oxopentanoic acid. L-Isoleucine + 2-Oxoglutarate <=> (S)-3-Methyl-2-oxopentanoic acid + L-Glutamate (R02199, EC 2.6.1.42). Catalysed by branched-chain amino acid aminotransferase: Mmcs_3308.
* L-3-Aminoisobutanoate <=> (S)-Methylmalonate semialdehyde. L-3-Aminoisobutanoate + 2-Oxoglutarate <=> (S)-Methylmalonate semialdehyde + L-Glutamate (R04188, EC 2.6.1.22). Catalysed by 4-aminobutyrate aminotransferase / (S)-3-amino-2-methylpropionate transaminase / 5-aminovalerate transaminase: Mmcs_2274.

The pathway described above: Valine, leucine and isoleucine degradation - Mycobacterium sp. MCS
KEGG pathway mmc00280
Class: Metabolism > Amino acid metabolism

## Modules complete in this genome
* Propanoyl-CoA metabolism, propanoyl-CoA => succinyl-CoA (M00741)
